# Phospholipase D1 (Phospholipase D2, PLD2, UniProt Q08DV7)

Organism: Bos taurus
EC: 3.1.4.4

## Reactions catalysed
PC => Phosphatidic Acid

## Regulation
Ras-related C3 botulinum toxin substrate 1 activates (+) Phospholipase D1
Transforming protein RhoA activates (+) Phospholipase D1
Ras-related protein Ral-A activates (+) Phospholipase D1
Phospholipase D1 activates (+) Phosphatidic Acid

## Function
May have a role in signal-induced cytoskeletal regulation and/or endocytosis.